CMP-3-deoxy-D-manno-octulosonate biosynthesis in Actinobacillus delphinicola

Class: Nucleotide-sugar biosynthesis. Proteins placed by automatic annotation (unreviewed entries).

Sub-pathway: CMP-3-deoxy-D-manno-octulosonate from 3-deoxy-D-manno-octulosonate and CTP
Step 1 of 1: 3-deoxy-manno-octulosonate cytidylyltransferase (EC 2.7.7.38). Genes: kdsB (NCTC12871_01364, A0A448TVA3)
  3-deoxy-alpha-D-manno-oct-2-ulosonate + CTP = CMP-3-deoxy-beta-D-manno-octulosonate + diphosphate [RHEA:23448]
